Organism: Digitaria exilis
Source: MapMan bin assignment (PLAZA 5.0)

Genes assigned to this bin (2):
- Dexi3A01G0007200
- Dexi3B01G0007160

MapMan bin: Cell wall organisation > cutin and suberin > export > wax lipid exporter (CER5)
Identifier: 21.9.4.2
Parent bin: Cell wall organisation > cutin and suberin > export
